Organism: Mus musculus (translated from human by orthology)
Evidence: text mining, prediction, high-throughput screens or automatic expansion of pathway diagrams; not curated as such by hand

Text-mined or predicted regulation:
Transcription factors without a cited paper, each regulates transcription of [this gene product]: Egr1 [PAZAR, DoRothEA confidence D]

Target: Cmtm1
Identifier: E0CXA2